UMP biosynthesis via de novo pathway in Polynucleobacter kasalickyi

Class: Pyrimidine metabolism. Proteins placed by automatic annotation (unreviewed entries).

Sub-pathway: (S)-dihydroorotate from bicarbonate
Step 1 of 3: carbamoyl-phosphate synthase (glutamine-hydrolyzing) (EC 6.3.5.5); glutaminase (EC 3.5.1.2). Genes: carA (SAMN06296008_106158, A0A1W1ZVF1)
  hydrogencarbonate + L-glutamine + 2 ATP + H2O = carbamoyl phosphate + L-glutamate + 2 ADP + phosphate + 2 H(+) [RHEA:18633]
  L-glutamine + H2O = L-glutamate + NH4(+) [RHEA:15889]
Step 1 of 3: carbamoyl-phosphate synthase (glutamine-hydrolyzing) (EC 6.3.5.5); carbamoyl-phosphate synthase (ammonia) (EC 6.3.4.16). Genes: carB (SAMN06296008_106159, A0A1W1ZVD6)
  hydrogencarbonate + L-glutamine + 2 ATP + H2O = carbamoyl phosphate + L-glutamate + 2 ADP + phosphate + 2 H(+) [RHEA:18633]
  hydrogencarbonate + NH4(+) + 2 ATP = carbamoyl phosphate + 2 ADP + phosphate + 2 H(+) [RHEA:18029]
Step 2 of 3: aspartate carbamoyltransferase (EC 2.1.3.2). Genes: pyrB (SAMN06296008_12120, A0A1W2CB27)
  carbamoyl phosphate + L-aspartate = N-carbamoyl-L-aspartate + phosphate + H(+) [RHEA:20013]
Step 3 of 3: dihydroorotase (EC 3.5.2.3). Genes: pyrC (SAMN06296008_103236, A0A1W1YPA4)
  (S)-dihydroorotate + H2O = N-carbamoyl-L-aspartate + H(+) [RHEA:24296]

Sub-pathway: orotate from (S)-dihydroorotate (quinone route)
Step 1 of 1: dihydroorotate dehydrogenase (quinone) (EC 1.3.5.2). Genes: pyrD (SAMN06296008_11149, A0A1W2B2N3)
  (S)-dihydroorotate + a quinone = orotate + a quinol [RHEA:30187]

Sub-pathway: UMP from orotate
Step 1 of 2: orotate phosphoribosyltransferase (EC 2.4.2.10). Genes: pyrE (SAMN06296008_110114, A0A1W2AWD2)
  orotidine 5'-phosphate + diphosphate = orotate + 5-phospho-alpha-D-ribose 1-diphosphate [RHEA:10380]
Step 2 of 2: orotidine-5'-phosphate decarboxylase (EC 4.1.1.23). Genes: pyrF (SAMN06296008_10836, A0A1W2AA40)
  orotidine 5'-phosphate + H(+) = UMP + CO2 [RHEA:11596]
